Pathway: Folate transport and metabolism - Veillonella nakazawae
KEGG pathway vnk04981
Organism: Veillonella nakazawae (Prokaryotes > Bacteria > other Bacillota > Veillonella)
Derived from the reference map by orthology, which does not show that the pathway is active here.
Only part of this genome's gene assignments is listed here.
Class: Organismal Systems > Digestive system

[Genes]
- dfrA (VEIT17_13620): dihydrofolate reductase [K00287; EC 1.5.1.3]
- ybgG (VEIT17_03540): homocysteine S-methyltransferase YbgG [K00547; EC 2.1.1.10]
- metH (VEIT17_19130): 5-methyltetrahydrofolate--homocysteine methyltransferase [K00548; EC 2.1.1.13]
- thyA (VEIT17_13630): thymidylate synthase [K00560; EC 2.1.1.45]
- glyA (VEIT17_07400): serine hydroxymethyltransferase [K00600; EC 2.1.2.1]
- VEIT17_12220: 5-formyltetrahydrofolate cyclo-ligase [K01934; EC 6.3.3.2]
